# Phosphotransferase system (PTS) - Trichlorobacter ammonificans
KEGG pathway tamm02060
Organism: Trichlorobacter ammonificans (Prokaryotes > Bacteria > Thermodesulfobacteriota > Trichlorobacter)
Derived from the reference map by orthology, which does not show that the pathway is active here.
Class: Environmental Information Processing > Membrane transport

Interactions and regulation (reference wiring, genes placed by orthology):
- ptsH activates GEAMG1_0884 [manXa] by phosphorylation.
- GEAMG1_0884 [manXa] is linked to D-Mannose 6-phosphate (relation type not given).
- D-Mannose is linked to GEAMG1_0884 [manXa] (relation type not given).

Genes:
- ptsH (GEAMG1_0883): Phosphocarrier protein HPr [K02784]
- GEAMG1_0884: PTS system fructose subfamily IIA component [K02793; EC 2.7.1.191]
- GEAMG1_1422: Phosphocarrier protein kinase/phosphorylase, nitrogen regulation associated [K08484; EC 2.7.3.9]
